Inositol phosphate metabolism - Pseudarthrobacter chlorophenolicus
KEGG pathway ach00562
Organism: Pseudarthrobacter chlorophenolicus (Prokaryotes > Bacteria > Actinomycetota > Pseudarthrobacter)
Genes are placed on KEGG's reference pathway by orthology. The organism may not use every step.
Class: Metabolism > Carbohydrate metabolism

Reactions:
- 1D-myo-Inositol 3-phosphate => myo-Inositol. 1D-myo-Inositol 3-phosphate + H2O <=> myo-Inositol + Orthophosphate (R01187, EC 3.1.3.25). Catalysed by myo-inositol-1(or 4)-monophosphatase: Achl_0929, Achl_1343.
- Inositol 1-phosphate => myo-Inositol. Inositol 1-phosphate + H2O <=> myo-Inositol + Orthophosphate (R01185, EC 3.1.3.25). Catalysed by myo-inositol-1(or 4)-monophosphatase: Achl_0929, Achl_1343.
- myo-Inositol <=> 2,4,6/3,5-Pentahydroxycyclohexanone. myo-Inositol + NAD+ <=> 2,4,6/3,5-Pentahydroxycyclohexanone + NADH + H+ (R01183, EC 1.1.1.18). Catalysed by myo-inositol 2-dehydrogenase / D-chiro-inositol 1-dehydrogenase: Achl_0120, Achl_0146, Achl_0257, Achl_0942.
- 2,4,6/3,5-Pentahydroxycyclohexanone <=> 3D-3,5/4-Trihydroxycyclohexane-1,2-dione. 2,4,6/3,5-Pentahydroxycyclohexanone <=> 3D-3,5/4-Trihydroxycyclohexane-1,2-dione + H2O (R02782, EC 4.2.1.44). Catalysed by inosose dehydratase: Achl_0941.
- 3D-3,5/4-Trihydroxycyclohexane-1,2-dione => 5-Deoxy-D-glucuronate. 3D-3,5/4-Trihydroxycyclohexane-1,2-dione + H2O <=> 5-Deoxy-D-glucuronate (R08603, EC 3.7.1.22). Catalysed by 3D-(3,5/4)-trihydroxycyclohexane-1,2-dione acylhydrolase (decyclizing): Achl_0138, Achl_0939.
- 5-Deoxy-D-glucuronate <=> 2-Deoxy-5-keto-D-gluconic acid (R08503, EC 5.3.1.30). Catalysed by 5-deoxy-glucuronate isomerase: Achl_0957.
- 2-Deoxy-5-keto-D-gluconic acid => 2-Deoxy-5-keto-D-gluconic acid 6-phosphate. 2-Deoxy-5-keto-D-gluconic acid + ATP <=> 2-Deoxy-5-keto-D-gluconic acid 6-phosphate + ADP (R05661, EC 2.7.1.92). Catalysed by 5-dehydro-2-deoxygluconokinase: Achl_0937.
- 3-Oxopropanoate => Acetyl-CoA. 3-Oxopropanoate + CoA + NAD+ <=> Acetyl-CoA + CO2 + NADH + H+ (R00705, EC 1.2.1.18, 1.2.1.27). Catalysed by malonate-semialdehyde dehydrogenase (acetylating) / methylmalonate-semialdehyde dehydrogenase: Achl_0630, Achl_0940.
- 3-Oxopropanoate => Acetyl-CoA. 3-Oxopropanoate + CoA + NADP+ <=> Acetyl-CoA + CO2 + NADPH + H+ (R00706, EC 1.2.1.18). Catalysed by malonate-semialdehyde dehydrogenase (acetylating) / methylmalonate-semialdehyde dehydrogenase: Achl_0630, Achl_0940.
- Glycerone phosphate => D-Glyceraldehyde 3-phosphate. D-Glyceraldehyde 3-phosphate <=> Glycerone phosphate (R01015, EC 5.3.1.1). Catalysed by triosephosphate isomerase (TIM): Achl_1830.
- 1D-myo-Inositol 3-phosphate => 1-Phosphatidyl-1D-myo-inositol 3-phosphate. 1D-myo-Inositol 3-phosphate + CDP-diacylglycerol <=> 1-Phosphatidyl-1D-myo-inositol 3-phosphate + CMP (R13328, EC 2.7.8.-). Catalysed by phosphatidylinositol phosphate synthase: Achl_2041.
- myo-Inositol 4-phosphate => myo-Inositol. myo-Inositol 4-phosphate + H2O <=> myo-Inositol + Orthophosphate (R01186, EC 3.1.3.25). Catalysed by myo-inositol-1(or 4)-monophosphatase: Achl_0929, Achl_1343.
- D-Glucose 6-phosphate <=> 1D-myo-Inositol 3-phosphate (R07324, EC 5.5.1.4). Catalysed by myo-inositol-1-phosphate synthase: Achl_2614.
- 1D-chiro-Inositol <=> 1-Keto-D-chiro-inositol. 1D-chiro-Inositol + NAD+ <=> 1-Keto-D-chiro-inositol + NADH + H+ (R09951, EC 1.1.1.369). Catalysed by myo-inositol 2-dehydrogenase / D-chiro-inositol 1-dehydrogenase: Achl_0120, Achl_0146, Achl_0257, Achl_0942.
